# RNA degradation - Nitratireductor kimnyeongensis
KEGG pathway nki03018
Organism: Nitratireductor kimnyeongensis (Prokaryotes > Bacteria > Alphaproteobacteria > Nitratireductor)
The steps and any description are KEGG's general ones. This genome's genes are matched to them by orthology.
Only part of this genome's gene assignments is listed here.
Class: Genetic Information Processing > Folding, sorting and degradation

Genes
KW403_15655: RNA degradosome polyphosphate kinase [K00937; EC 2.7.4.1]
pnp (KW403_09675): polyribonucleotide nucleotidyltransferase [K00962; EC 2.7.7.8]
eno (KW403_04715): enolase 1/2/3 [K01689; EC 4.2.1.11]
eno (KW403_17170): enolase 1/2/3 [K01689; EC 4.2.1.11]
rho (KW403_08115): transcription termination factor Rho [K03628]
recQ (KW403_01165): ATP-dependent DNA helicase RecQ [K03654; EC 5.6.2.4]
hfq (KW403_17270): host factor-I protein [K03666]
dnaK (KW403_08515): molecular chaperone DnaK [K04043]
groL (KW403_12620): chaperonin GroEL [K04077; EC 5.6.1.7]
rnr (KW403_16855): ribonuclease R [K12573; EC 3.1.13.1]
ppk2 (KW403_10845): polyphosphate kinase [K22468; EC 2.7.4.34]
